Polyamine metabolism
Durio zibethinus, MapMan bin assignment (PLAZA 5.0)

Identifier: 8
Child terms with annotated genes: Polyamine metabolism > putrescine biosynthesis (10); Polyamine metabolism > spermidine biosynthesis (16); Polyamine metabolism > cadaverine biosynthesis (1); Polyamine metabolism > polyamine conjugation (2); Polyamine metabolism > polyamine degradation (13)

Polyamine metabolism > putrescine biosynthesis (10):
Duzib052G1212, Duzib093G0900, Duzib116G0649, Duzib132G0750, Duzib150G1080, Duzib170G1110, Duzib177G0280, Duzib177G0502, Duzib205G0043, Duzib248G1070

Polyamine metabolism > spermidine biosynthesis (16):
Duzib168G0561, Duzib138G1693, Duzib248G0037, Duzib268G1500, Duzib248G0536, Duzib205G0821, Duzib052G1080, Duzib052G0620, Duzib068G0827, Duzib251G0652, Duzib052G0425, Duzib150G0377, Duzib187G0726, Duzib168G0400, Duzib212G0368, Duzib151G0150

Polyamine metabolism > cadaverine biosynthesis (1):
Duzib168G1467

Polyamine metabolism > polyamine conjugation (2):
Duzib106G0313 Duzib106G0956

Polyamine metabolism > polyamine degradation (13):
- Duzib084G0338
- Duzib133G1065
- Duzib138G0513
- Duzib138G1557
- Duzib147G0025
- Duzib150G0164
- Duzib151G0085
- Duzib151G0824
- Duzib168G1590
- Duzib212G0501
- Duzib212G0513
- Duzib212G0631
- Duzib268G1636
